A KEGG organism pathway
Organism: Stutzerimonas balearica (Prokaryotes > Bacteria > other Gammaproteobacteria > Stutzerimonas)
Projected from a reference pathway through KEGG orthologs, so not all of it need apply to this organism.

## Reactions
3-Oxo-OPC8-CoA => OPC6-CoA. OPC6-CoA + Acetyl-CoA <=> CoA + 3-Oxo-OPC8-CoA (R07891, EC 2.3.1.16). Catalysed by acetyl-CoA acyltransferase: fadA (CL52_12025), CL52_10865.
3-Oxo-OPC6-CoA => OPC4-CoA. OPC4-CoA + Acetyl-CoA <=> CoA + 3-Oxo-OPC6-CoA (R07895, EC 2.3.1.16). Catalysed by acetyl-CoA acyltransferase: fadA, CL52_10865.
3-Oxo-OPC4-CoA => (+)-7-Isojasmonic acid CoA. (+)-7-Isojasmonic acid CoA + Acetyl-CoA <=> CoA + 3-Oxo-OPC4-CoA (R07899, EC 2.3.1.16). Catalysed by acetyl-CoA acyltransferase: fadA, CL52_10865.

This pathway is alpha-Linolenic acid metabolism - Stutzerimonas balearica.
KEGG pathway pbm00592
Class: Metabolism > Lipid metabolism
